XMP biosynthesis via salvage pathway in Pantoea coffeiphila

Class: Purine metabolism. Proteins placed by automatic annotation (unreviewed entries).

Sub-pathway: XMP from xanthine
Step 1 of 1: xanthine phosphoribosyltransferase (EC 2.4.2.22); hypoxanthine phosphoribosyltransferase (EC 2.4.2.8). Genes: gpt (CQW29_00245, A0A2S9IH30)
  XMP + diphosphate = xanthine + 5-phospho-alpha-D-ribose 1-diphosphate [RHEA:10800]
  IMP + diphosphate = hypoxanthine + 5-phospho-alpha-D-ribose 1-diphosphate [RHEA:17973]
  GMP + diphosphate = guanine + 5-phospho-alpha-D-ribose 1-diphosphate [RHEA:25424]
